ethanol degradation II

Organism: Panicum hallii
Source: PhalliiCyc enzyme list, placed on PMN pathways by enzyme name (computationally predicted pathway/genome database)

Identifier: PWY66-21
Pathway class: Ethanol Degradation
Evidence in the reference record: computational

Summary (from the reference record of this pathway):
Trees, unlike herbaceous and lower plants, seem to have constitutively high levels of alcohol dehydrogenase activity in their leaves. Ethanol, the substrate for this enzyme, has been detected in the xylem sap of poplar [PMID 16666209], and ethanol levels in the transpiration stream may rise after fermentation occurs in flooded roots. Trees may use alcohol dehydrogenase-dependent oxidative ethanol degradation to recover the carbon and energy that are invested in ethanol production [PMID 12231807]. There is good evidence for the existence of this pathway in poplar. First of all, when radiolabeled ethanol is applied to exised leaves, labeled acetate is produced [PMID 12231807]. This could be achieved using alcohol dehydrogenase (depicted in this pathway) or catalase as shown in ethanol degradation IV. Alcohol dehydrogenase activity can be detected in poplar leaves, stems, and roots [PMID 16665586, 16666209], indicating that this version of the pathway is likely to exist. In humans, this ethanol degradation pathway begins with conversion of ethanol to acetaldehyde by cytosolic alcohol dehydrogenase. The resulting acetaldehyde passes into the mitochondrial compartment where it is converted to acetate (by mitochondrial aldehyde dehydrogenase).. Plants have both cytosolic and mitochondrial aldehyde dehydrogenases [PMID 16656475] and it is not clear what subcellular movements of intermediate compounds occur in poplar. Experimental support for the last step in this pathway has also been obtained. Labeled TCA cycle intermediates can be identified during ethanol feeding experiments, which is consistent with the labeled acetate being converted to acetyl-CoA and then fed into primary metabolism [PMID 12231807]. Four distinct human ethanol degradation pathways have been described - three oxidative pathways and one nonoxidative pathway (see MetaCyc). The exact set of ethanol degradation mechanisms present in poplar trees have not yet been determined.

Steps:
1. ethanol + NAD+ <=> acetaldehyde + NADH + H+ (EC 1.1.1.1; ALCOHOL-DEHYDROG-RXN)
   enzyme: alcohol dehydrogenase, encoded by Pahal.1G322300, Pahal.1G445100, Pahal.8G107300, Pahal.8G107400, Pahal.9G574100, Pahal.9G574200, Pahal.9G574300, Pahal.9G574400, Pahal.2G450800, Pahal.2G451000, Pahal.9G279300, Pahal.9G327300
2. acetaldehyde + H2O + NAD+ => acetate + NADH + 2 H+ (EC 1.2.1.3; RXN66-3)
   no enzyme is linked to this step in the database
3. coenzyme A + acetate + ATP <=> acetyl-CoA + diphosphate + AMP (EC 6.2.1.1; ACETATE--COA-LIGASE-RXN)
   enzyme: acetyl-CoA synthetase (AMP-forming), encoded by Pahal.1G250700, Pahal.9G493200, Pahal.9G493300, Pahal.2G251600, Pahal.9G044300, Pahal.7G136200

Genes (18): Pahal.1G322300, Pahal.1G445100, Pahal.8G107300, Pahal.8G107400, Pahal.9G574100, Pahal.9G574200, Pahal.9G574300, Pahal.9G574400, Pahal.2G450800, Pahal.2G451000, Pahal.9G279300, Pahal.9G327300, Pahal.1G250700, Pahal.9G493200, Pahal.9G493300, Pahal.2G251600, Pahal.9G044300, Pahal.7G136200
